Non-homologous end-joining - Bradyrhizobium vignae
KEGG pathway bvz03450
Organism: Bradyrhizobium vignae (Prokaryotes > Bacteria > Alphaproteobacteria > Bradyrhizobium)
Genes are placed on KEGG's reference pathway by orthology. The organism may not use every step.
Class: Genetic Information Processing > Replication and repair

Nonhomologous end joining (NHEJ) eliminates DNA double-strand breaks (DSBs) by direct ligation. NHEJ involves binding of the KU heterodimer to double-stranded DNA ends, recruitment of DNA-PKcs (MRX complex in yeast), processing of ends, and recruitment of the DNA ligase IV (LIG4)-XRCC4 complex, which brings about ligation. A recent study shows that bacteria accomplish NHEJ using just two proteins (Ku and DNA ligase), whereas eukaryotes require many factors. NHEJ repairs DSBs at all stages of the cell cycle, bringing about the ligation of two DNA DSBs without the need for sequence homology, and so is error-prone.

## Genes
- ku (BRAD3257_6269): Non-homologous end joining protein Ku [K10979]
- ku (BRAD3257_2480): Non-homologous end joining protein Ku [K10979]
- ku (BRAD3257_5591): Non-homologous end joining protein Ku [K10979]
- BRAD3257_6098: Non-homologous end joining protein Ku (fragment) [K10979]
- BRAD3257_6263: conserved protein of unknown function [K01971; EC 6.5.1.1]
- BRAD3257_0651: DNA polymerase LigD-like ligase domain-containing protein [K01971; EC 6.5.1.1]
- BRAD3257_1542: DNA polymerase LigD, ligase domain-containing protein [K01971; EC 6.5.1.1]
- BRAD3257_2136: protein of unknown function [K01971; EC 6.5.1.1]
- ligD (BRAD3257_2481): ATP-dependent DNA ligase [K01971; EC 6.5.1.1]
- BRAD3257_3660: conserved protein of unknown function [K01971; EC 6.5.1.1]
- BRAD3257_6108: DNA ligase D [K01971; EC 6.5.1.1]
